A KEGG organism pathway
Organism: Bacillus sp. Y1 (Prokaryotes > Bacteria > Bacilli > Bacillus)
The steps and any description are KEGG's general ones. This genome's genes are matched to them by orthology.

Reactions:
  Urea => CO2. Urea + H2O <=> CO2 + 2 Ammonia (R00131, EC 3.5.1.5). Catalysed by urease subunit alpha: ureC (DOE78_02920); urease subunit beta: DOE78_02915; urease subunit gamma: DOE78_02910.
  Urea => Urea-1-carboxylate. ATP + Urea + HCO3- <=> ADP + Orthophosphate + Urea-1-carboxylate (R00774, EC 6.3.4.6). Catalysed by urea/guanidine carboxylase: uca (DOE78_20240).
  Urea-1-carboxylate => CO2. Urea-1-carboxylate + H2O <=> 2 CO2 + 2 Ammonia (R00005, EC 3.5.1.54). Catalysed by allophanate hydrolase: atzF (DOE78_20235).
  Urea => HCO3-. Urea + 2 H2O <=> HCO3- + 2 Ammonia (R13420, EC 3.5.1.5). Catalysed by urease subunit alpha: ureC; urease subunit beta: DOE78_02915; urease subunit gamma: DOE78_02910.
  ATP + Guanidine + HCO3- <=> ADP + Orthophosphate + Carboxyguanidine (R13626, EC 6.3.4.26). Catalysed by urea/guanidine carboxylase: uca.
  Carboxyguanidine + H2O <=> Urea-1-carboxylate + Ammonia (R13628, EC 3.5.1.140). Catalysed by carboxyguanidine deiminase: DOE78_04850, DOE78_20250; carboxyguanidine deiminase: DOE78_04855, DOE78_20245.

The pathway described above: Atrazine degradation - Bacillus sp. Y1
KEGG pathway bacq00791
Class: Metabolism > Xenobiotics biodegradation and metabolism
